Hexose metabolism in Clostridium puniceum

Class: Carbohydrate metabolism. Proteins placed by automatic annotation (unreviewed entries).

Member: aldose 1-epimerase (EC 5.1.3.3). Genes: mro (CLPUN_25260, A0A1S8TGM1)
  alpha-D-glucose = beta-D-glucose [RHEA:10264]
